Pathway: Arginine biosynthesis - Ooceraea biroi (clonal raider ant)
KEGG pathway obo00220
Organism: Ooceraea biroi (clonal raider ant) (Eukaryotes > Animals > Insects > Hymenoptera)
Derived from the reference map by orthology, which does not show that the pathway is active here.
Class: Metabolism > Amino acid metabolism

## Reactions
- Ammonia => L-Glutamine. ATP + L-Glutamate + Ammonia <=> ADP + Orthophosphate + L-Glutamine (R00253, EC 6.3.1.2). Catalysed by glutamine synthetase: Gs2 (105282694).
- L-Glutamine => Carbamoyl phosphate. 2 ATP + L-Glutamine + HCO3- + H2O <=> 2 ADP + Orthophosphate + L-Glutamate + Carbamoyl phosphate (R00575, EC 6.3.5.5). Catalysed by carbamoyl-phosphate synthase / aspartate carbamoyltransferase / dihydroorotase: rudimentary (105280338).
- N-Acetylornithine => L-Ornithine. N-Acetylornithine + H2O <=> Acetate + L-Ornithine (R00669, EC 3.5.1.14). Catalysed by aminoacylase: 105276644.
- L-Arginine => L-Ornithine + Urea. L-Arginine + H2O <=> L-Ornithine + Urea (R00551, EC 3.5.3.1). Catalysed by arginase: arg (105282735).
- L-Glutamate <=> Ammonia. L-Glutamate + NAD+ + H2O <=> 2-Oxoglutarate + Ammonia + NADH + H+ (R00243, EC 1.4.1.3). Catalysed by glutamate dehydrogenase (NAD(P)+): 105279598, 113563042.
- L-Glutamate <=> Ammonia. L-Glutamate + NADP+ + H2O <=> 2-Oxoglutarate + Ammonia + NADPH + H+ (R00248, EC 1.4.1.3). Catalysed by glutamate dehydrogenase (NAD(P)+): 105279598, 113563042.
- L-Arginine <=> L-Citrulline. 2 L-Arginine + 4 Oxygen + 3 NADPH + 3 H+ <=> 2 Nitric oxide + 2 L-Citrulline + 3 NADP+ + 4 H2O (R00557, EC 1.14.13.39). Catalysed by nitric-oxide synthase, brain: Nos (105286125).
- L-Glutamine => Ammonia. L-Glutamine + H2O <=> L-Glutamate + Ammonia (R00256, EC 3.5.1.2, 6.3.5.5). Catalysed by glutaminase: GLS (105280224); carbamoyl-phosphate synthase / aspartate carbamoyltransferase / dihydroorotase: rudimentary.
- 2-Oxoglutarate => L-Glutamate. L-Alanine + 2-Oxoglutarate <=> Pyruvate + L-Glutamate (R00258, EC 2.6.1.2). Catalysed by alanine transaminase: 105279677.
- 2-Oxoglutarate => L-Glutamate. L-Aspartate + 2-Oxoglutarate <=> Oxaloacetate + L-Glutamate (R00355, EC 2.6.1.1). Catalysed by aspartate aminotransferase, mitochondrial: Got2 (105286002).
